EMBL GEMs Bacillus krulwichiae AM31D: Folate Metabolism
Organism: Bacillus krulwichiae AM31D
8 reactions and 10 genes.
The model file names no subsystems; reactions are grouped by the subsystem or pathway that their identifiers have in BiGG, VMH, KEGG or MetaCyc, so a group may be only a fragment of its pathway.

- 2-Amino-4-hydroxy-6-(erythro-1,2,3-trihydroxypropyl)dihydropteridine triphosphate + 3 H2O => Dihydroneopterin + 2 H+ + 3 Phosphate in the cytosol. Alkaline phosphatase  Dihydroneopterin (EC 3.1.3.1), encoded by WP_066156223.1 or WP_066160123.1.
- Glycolaldehyde + H2O + NAD+ => Glycolate + 2 H+ + NADH in the cytosol. Glycolaldehyde dehydrogenase (EC 1.2.1.21), encoded by WP_066152133.1 or WP_066157073.1 or WP_066158191.1.
- ATP + 2 Amino 4 hydroxy 6 hydroxymethyl 7 8 dihydropteridine => AMP + H+ + 2 Amino 4 hydroxy 6 hydroxymethyl 7 8 dihydropteridine diphosphate in the cytosol. 2-amino-4-hydroxy-6-hydroxymethyldihydropteridine diphosphokinase, encoded by WP_066159694.1.
- 4-Aminobenzoate + 2 Amino 4 hydroxy 6 hydroxymethyl 7 8 dihydropteridine diphosphate => Dihydropteroate + Diphosphate in the cytosol. Dihydropteroate synthase (EC 2.5.1.15), encoded by WP_066159701.1.
- 5,10-Methylenetetrahydrofolate + NADP+ <=> 5,10-Methenyltetrahydrofolate + NADPH in the cytosol. Methylenetetrahydrofolate dehydrogenase (NADP) (EC 1.5.1.5), encoded by WP_066159110.1.
- H2O + 5,10-Methenyltetrahydrofolate <=> 10-Formyltetrahydrofolate + H+ in the cytosol. Methenyltetrahydrofolate cyclohydrolase (EC 3.5.4.9), encoded by WP_066159110.1.
- 10-Formyltetrahydrofolate + H2O => Formate + H+ + 5,6,7,8-Tetrahydrofolate in the cytosol. Formyltetrahydrofolate deformylase (EC 3.5.1.10), encoded by WP_066158928.1.
- 2 H+ + 5,10-Methylenetetrahydrofolate + NADPH => 5-Methyltetrahydrofolate + NADP+ in the cytosol. 5 10 methylenetetrahydrofolatereductase  NADPH (EC 1.5.1.20), encoded by WP_066151548.1.